Organism: Clostridium vincentii. Proteins placed by automatic annotation (unreviewed entries).

Member: thymidylate synthase (EC 2.1.1.45). Genes: thyA1 (CLVI_29870, A0A2T0BA42)
  dUMP + (6R)-5,10-methylene-5,6,7,8-tetrahydrofolate = 7,8-dihydrofolate + dTMP [RHEA:12104]

Pathway: dTTP biosynthesis (pyrimidine metabolism) in Clostridium vincentii.
